Organism: Pseudothauera rhizosphaerae. Proteins placed by automatic annotation (unreviewed entries).

Member: acyl phosphate:glycerol-3-phosphate acyltransferase (EC 2.3.1.275). Genes: plsY (E6O51_08995, A0A4S4APH0)
  an acyl phosphate + sn-glycerol 3-phosphate = a 1-acyl-sn-glycero-3-phosphate + phosphate [RHEA:34075]
Member: phosphate acyltransferase (EC 2.3.1.274). Genes: plsX (E6O51_11615, A0A4S4AR07)
  a fatty acyl-[ACP] + phosphate = an acyl phosphate + holo-[ACP] [RHEA:42292]

Pathway: phospholipid metabolism (lipid metabolism) in Pseudothauera rhizosphaerae.
